Pathway: transforming growth factor-beta signaling pathway
Species: Rattus rattus
Database: Rat Genome Database Pathway Ontology annotations
Description: The transforming growth factor-beta (TGF-beta) signaling pathway regulates numerous cellular processes such as proliferation, differentiation, migration and cell death. The SMAD-dependent pathway represents the core signaling cascade mediated by the TGF-beta superfamily. Mutations in the TGF-beta family are responsible for a number of human diseases.
Identifier: PW:0000206
Parent terms: is a transforming growth factor-beta superfamily mediated signaling pathway
Child terms with annotated genes: transforming growth factor-beta Smad dependent signaling pathway (65); altered transforming growth factor-beta signaling pathway (7)
Evidence codes: ISO sequence orthology

Genes annotated directly (3):
- Cav1 (caveolin 1): ISO PMID:29069575
- Park7 (Parkinsonism associated deglycase): ISO PMID:29069575
- Tsc2 (TSC complex subunit 2): ISO PMID:15066998

Further genes annotated to more specific terms (64):
Pdpk1 Foxo1 Xiap Yap1 Ppp2ca Dact2 Foxo3 Dynlrb1 Tgfbrap1 Eif2a Camk2a Arrb2 Grb2 Rps6kb1 Ppp2cb Ppp1r15a Tgfb1 Tgfb3 Tab2 Smad7 Sptbn1 Tgfbr1 Tgfbr3 Smurf2 Crebbp
Ctnnb1 Strap Ppp2r2a Atf3 Skil Nedd4l Smad2 Runx1 Rnf111 Pard6a Shc1 Ocln Bambi Tab1 Axin1 Daxx Smurf1 Ywhae Runx2 Map3k7 Creb1 Zfyve9 Zfyve16 Pml Fkbp1a
Ppp1ca Tgfbr2 Runx3 Smad4 Wwp1 Smad3 Sos1 Foxh1 Ccn2 Tgfb2 Rhoa Foxo4 Dcn Itch
